Galactose metabolism - Sphingomonas changnyeongensis
KEGG pathway schy00052
Organism: Sphingomonas changnyeongensis (Prokaryotes > Bacteria > Alphaproteobacteria > Sphingomonas)
Projected from a reference pathway through KEGG orthologs, so not all of it need apply to this organism.
Class: Metabolism > Carbohydrate metabolism

## Reactions
* UDP-alpha-D-galactose <=> UDP-glucose. UDP-glucose <=> UDP-alpha-D-galactose (R00291, EC 5.1.3.2). Catalysed by UDP-glucose 4-epimerase: galE (GVO57_12170).
* alpha-D-Glucose <=> alpha-D-Glucose 6-phosphate. ATP + alpha-D-Glucose <=> ADP + alpha-D-Glucose 6-phosphate (R01786, EC 2.7.1.2). Catalysed by glucokinase: GVO57_01000.
* Sucrose => D-Glucose + D-Fructose. Sucrose + H2O <=> D-Fructose + D-Glucose (R00801, EC 3.2.1.20). Catalysed by alpha-glucosidase: GVO57_07995.
* D-Glucose 1-phosphate <=> UDP-glucose. UTP + D-Glucose 1-phosphate <=> Diphosphate + UDP-glucose (R00289, EC 2.7.7.9). Catalysed by UTP--glucose-1-phosphate uridylyltransferase: GVO57_10085.
